Tetrahydrofolate biosynthesis in Pseudocercospora fuligena

Class: Cofactor biosynthesis. Proteins placed by automatic annotation (unreviewed entries).

Sub-pathway: 4-aminobenzoate from chorismate
Step 1 of 2: aminodeoxychorismate synthase (EC 2.6.1.85). Genes: HII31_09567 (A0A8H6VF62)
  chorismate + L-glutamine = 4-amino-4-deoxychorismate + L-glutamate [RHEA:11672]

Sub-pathway: 7,8-dihydrofolate from 2-amino-4-hydroxy-6-hydroxymethyl-7,8-dihydropteridine diphosphate and 4-aminobenzoate
Step 1 of 2: dihydropteroate synthase (EC 2.5.1.15); 2-amino-4-hydroxy-6-hydroxymethyldihydropteridine diphosphokinase (EC 2.7.6.3). Genes: HII31_12792 (A0A8H6R6C3)
  (7,8-dihydropterin-6-yl)methyl diphosphate + 4-aminobenzoate = 7,8-dihydropteroate + diphosphate [RHEA:19949]
  6-hydroxymethyl-7,8-dihydropterin + ATP = (7,8-dihydropterin-6-yl)methyl diphosphate + AMP + H(+) [RHEA:11412]

Not placed at a step:
Other members. Genes: HII31_02355 (A0A8H6VKZ9)
